A KEGG organism pathway
Organism: Corynebacterium striatum (Prokaryotes > Bacteria > Actinomycetota > Corynebacterium)
Genes are placed on KEGG's reference pathway by orthology. The organism may not use every step.

[Reaction sequence 1]
1. Acetyl-CoA <=> Acetyl phosphate. Acetyl-CoA + Orthophosphate <=> CoA + Acetyl phosphate (R00230, EC 2.3.1.8). Catalysed by phosphate acetyltransferase: CBE89_02510.
2. Acetyl phosphate <=> Acetate. ATP + Acetate <=> ADP + Acetyl phosphate (R00315, EC 2.7.2.1). Catalysed by acetate kinase: CBE89_02515.

Name of this pathway: Taurine and hypotaurine metabolism - Corynebacterium striatum
KEGG pathway cstr00430
Class: Metabolism > Metabolism of other amino acids

[Modules complete in this genome]
  Phosphate acetyltransferase-acetate kinase pathway, acetyl-CoA => acetate (M00579)
